2666100.4 (emmamglass/ProbioticsAndWomensHealth): Fatty Acid Degradation
Organism: Neisseria brasiliensis
7 reactions and 8 genes.
The model file names no subsystems; reactions are grouped by the subsystem or pathway that their identifiers have in BiGG, VMH, KEGG or MetaCyc, so a group may be only a fragment of its pathway.
The model names genes by KEGG entries, such as nbl:GJV52_02850. These are probably homologs, not this organism's own genes.

reaction | equation | compartment | EC | gene rule | PMID
rxn31412_c: Butanoyl-CoA:oxygen 2-oxidoreductase | FAD + Butyryl-CoA <-> Crotonyl-CoA + FADH2 | cytosol | 1.3.3.6, 1.3.8.1, 1.3.99.- | nbl:GJV52_02850 or fnu:FN1424 or sht:KO02_16130 | -
rxn34630_c: Probable Enoyl-Coa Hydratase/Isomerase | H2O + Crotonyl-CoA <-> (S)-3-Hydroxybutyryl-CoA | cytosol | 4.2.1.-, 4.2.1.17, 4.2.1.55 | dex:HWD60_13890 | -
rxn31441_c: Lauroyl-CoA:(acceptor) 2,3-oxidoreductase | (2E)-Dodecenoyl-CoA + FADH2 -> Lauroyl-CoA + FAD | cytosol | 1.3.3.6, 1.3.99.-, 1.3.99.13 | nbl:GJV52_02850 or sht:KO02_16130 | -
rxn31439_c: Octanoyl-CoA:oxygen 2-oxidoreductase | (2E)-Octenoyl-CoA + FADH2 -> Octanoyl-CoA + FAD | cytosol | 1.3.3.6, 1.3.99.-, 1.3.99.13 | nbl:GJV52_02850 or sht:KO02_16130 | -
rxn31451_c: Decanoyl-CoA:(acceptor) 2,3-oxidoreductase | (2E)-Decenoyl-CoA + FADH2 -> Decanoyl-CoA + FAD | cytosol | 1.3.3.6, 1.3.99.-, 1.3.99.13 | nbl:GJV52_02850 or sht:KO02_16130 | -
rxn05871_c: primary_alcohol:NAD+ oxidoreductase | 1-Alcohol + NAD <-> NADH + H+ + RCHO | cytosol | 1.1.1.1, 1.1.1.71 | nbl:GJV52_00490 or std:SPPN_10495 or naq:D0T90_00265 | -
rxn15053_c: Aldehyde:NAD+ oxidoreductase | H2O + NAD + RCHO <-> Fatty acid + NADH + 2 H+ | cytosol | 1.2.1.3, 1.2.1.5 | nbl:GJV52_00495 | -